EMBL GEMs Kytococcus aerolatus DSM 22179: Aromatic Compound degradation
Organism: Kytococcus aerolatus DSM 22179
5 reactions and 2 genes.
The model file names no subsystems; reactions are grouped by the subsystem or pathway that their identifiers have in BiGG, VMH, KEGG or MetaCyc, so a group may be only a fragment of its pathway.

- Coenzyme A + 4 H+ + O-Succinylbenzoyl-CoA ⇌ Succinyl-CoA + Benzoyl-CoA in the cytosol. Benzoylsuccinyl-CoA thiolase, no gene assigned.
- 4 H+ + Succinyl-CoA + Benzoate ⇌ Succinate + Benzoyl-CoA in the cytosol. Succinyl:benzoate CoA transferase, encoded by WP_088818114.1.
- 4-Hydroxybenzoate + Succinyl-CoA ⇌ Succinate + 4 hydroxybenoyl CoA in the cytosol. Succinyl:4-hydroxybenzoate CoA transferase, encoded by WP_088818114.1.
- Nicotinamide adenine dinucleotide + Benzyl alcohol ⇌ H+ + Nicotinamide adenine dinucleotide - reduced + Benzaldehyde in the cytosol. Benzyl alcohol dehydrogenase (EC 1.1.1.90), encoded by WP_088817202.1.
- H2O + Nicotinamide adenine dinucleotide + Benzaldehyde → 2 H+ + Nicotinamide adenine dinucleotide - reduced + Benzoate in the cytosol. Benzaldehyde dehydrogenase (EC 1.2.1.29), no gene assigned.

Genes: WP_088817202.1, WP_088818114.1